# Inositol phosphate metabolism - Solitalea canadensis
KEGG pathway scn00562
Organism: Solitalea canadensis (Prokaryotes > Bacteria > Bacteroidota > Solitalea)
Derived from the reference map by orthology, which does not show that the pathway is active here.
Class: Metabolism > Carbohydrate metabolism

Reactions:
- 1D-myo-Inositol 3-phosphate => myo-Inositol. 1D-myo-Inositol 3-phosphate + H2O <=> myo-Inositol + Orthophosphate (R01187, EC 3.1.3.25). Catalysed by myo-inositol-1(or 4)-monophosphatase: Solca_1717.
- 1-Phosphatidyl-D-myo-inositol => Inositol 1-phosphate. 1-Phosphatidyl-D-myo-inositol + H2O <=> Inositol 1-phosphate + 1,2-Diacyl-sn-glycerol (R03332, EC 3.1.4.3). Catalysed by phospholipase C: Solca_3291.
- Inositol 1-phosphate => myo-Inositol. Inositol 1-phosphate + H2O <=> myo-Inositol + Orthophosphate (R01185, EC 3.1.3.25). Catalysed by myo-inositol-1(or 4)-monophosphatase: Solca_1717.
- Glycerone phosphate => D-Glyceraldehyde 3-phosphate. D-Glyceraldehyde 3-phosphate <=> Glycerone phosphate (R01015, EC 5.3.1.1). Catalysed by triosephosphate isomerase (TIM): Solca_0787.
- myo-Inositol 4-phosphate => myo-Inositol. myo-Inositol 4-phosphate + H2O <=> myo-Inositol + Orthophosphate (R01186, EC 3.1.3.25). Catalysed by myo-inositol-1(or 4)-monophosphatase: Solca_1717.
